Chorismate biosynthesis in Leptotrichia buccalis C-1013-b

Class: Metabolic intermediate biosynthesis. Proteins placed by automatic annotation (unreviewed entries).

Sub-pathway: chorismate from D-erythrose 4-phosphate and phosphoenolpyruvate
Step 2 of 7: 3-dehydroquinate synthase (EC 4.2.3.4). Genes: aroB (Lebu_1994, C7NCL0)
  7-phospho-2-dehydro-3-deoxy-D-arabino-heptonate = 3-dehydroquinate + phosphate [RHEA:21968]
Step 3 of 7: 3-dehydroquinate dehydratase (EC 4.2.1.10). Genes: aroQ (Lebu_1665, C7NBK5)
  3-dehydroquinate = 3-dehydroshikimate + H2O [RHEA:21096]
Step 4 of 7: shikimate dehydrogenase (NADP(+)) (EC 1.1.1.25). Genes: aroE (Lebu_1670, C7NBL0)
  shikimate + NADP(+) = 3-dehydroshikimate + NADPH + H(+) [RHEA:17737]
Step 5 of 7: shikimate kinase (EC 2.7.1.71). Genes: aroK (Lebu_1666, C7NBK6)
  shikimate + ATP = 3-phosphoshikimate + ADP + H(+) [RHEA:13121]
Step 6 of 7: 3-phosphoshikimate 1-carboxyvinyltransferase (EC 2.5.1.19). Genes: aroA (Lebu_1990, C7NCK6)
  3-phosphoshikimate + phosphoenolpyruvate = 5-O-(1-carboxyvinyl)-3-phosphoshikimate + phosphate [RHEA:21256]
Step 7 of 7: chorismate synthase (EC 4.2.3.5). Genes: aroC (Lebu_1988, C7NCK4)
  5-O-(1-carboxyvinyl)-3-phosphoshikimate = chorismate + phosphate [RHEA:21020]
